EMBL GEMs Pseudomonas kuykendallii NRRL B 59562: Cofactor and Prosthetic Group Biosynthesis
Organism: Pseudomonas kuykendallii NRRL B 59562
129 reactions and 133 genes.
The model file names no subsystems; reactions are grouped by the subsystem or pathway that their identifiers have in BiGG, VMH, KEGG or MetaCyc, so a group may be only a fragment of its pathway.

reaction | equation | compartment | EC | gene rule | PMID
ADCL: 4-aminobenzoate synthase | 4-amino-4-deoxychorismate => 4-Aminobenzoate + H+ + Pyruvate | cytosol | 4.1.3.38 | WP_090231257.1 or WP_090231351.1 | -
DXPS: 1-deoxy-D-xylulose 5-phosphate synthase | Glyceraldehyde 3-phosphate + H+ + Pyruvate => CO2 + 1-deoxy-D-xylulose 5-phosphate | cytosol | 2.2.1.7 | WP_090225347.1 | -
DXPRIi: 1-deoxy-D-xylulose reductoisomerase | 1-deoxy-D-xylulose 5-phosphate + H+ + NADPH => 2-C-methyl-D-erythritol 4-phosphate + NADP+ | cytosol | 1.1.1.267 | WP_090226648.1 | -
MEPCT: 2-C-methyl-D-erythritol 4-phosphate cytidylyltransferase | 2-C-methyl-D-erythritol 4-phosphate + CTP + H+ => 4-(cytidine 5'-diphospho)-2-C-methyl-D-erythritol + Diphosphate | cytosol | 2.7.7.60 | WP_090226679.1 | -
CDPMEK: 4-(cytidine 5'-diphospho)-2-C-methyl-D-erythritol kinase | 4-(cytidine 5'-diphospho)-2-C-methyl-D-erythritol + ATP => 2-phospho-4-(cytidine 5'-diphospho)-2-C-methyl-D-erythritol + ADP + H+ | cytosol | 2.7.1.148 | WP_090228903.1 | -
MECDPS: 2-C-methyl-D-erythritol 2,4-cyclodiphosphate synthase | 2-phospho-4-(cytidine 5'-diphospho)-2-C-methyl-D-erythritol => 2-C-methyl-D-erythritol 2,4-cyclodiphosphate + CMP | cytosol | 4.6.1.12 | WP_090226691.1 | -
MECDPDH2: 2C-methyl-D-erythritol 2,4 cyclodiphosphate dehydratase | 2-C-methyl-D-erythritol 2,4-cyclodiphosphate + NADH => 1-hydroxy-2-methyl-2-(E)-butenyl 4-diphosphate + H2O + NAD+ | cytosol | - | WP_090231232.1 | -
DMPPS: 1-hydroxy-2-methyl-2-(E)-butenyl 4-diphosphate reductase (dmpp) | H+ + 1-hydroxy-2-methyl-2-(E)-butenyl 4-diphosphate + NADH => Dimethylallyl diphosphate + H2O + NAD+ | cytosol | 1.17.1.2 | WP_090231726.1 | -
DMATT: Dimethylallyltranstransferase | Dimethylallyl diphosphate + Isopentenyl diphosphate => Geranyl diphosphate + Diphosphate | cytosol | 2.5.1.1 | WP_090225856.1 or WP_090228295.1 | -
GRTT: Geranyltranstransferase | Geranyl diphosphate + Isopentenyl diphosphate => Farnesyl diphosphate + Diphosphate | cytosol | 2.5.1.10 | WP_090225856.1 or WP_090228295.1 | -
HEMEOS: Heme O synthase | Farnesyl diphosphate + H2O + Protoheme => Heme O + Diphosphate | cytosol | 2.5.1.- | WP_090224507.1 or WP_090230576.1 | -
OCTDPS: Octaprenyl pyrophosphate synthase | Farnesyl diphosphate + 5 Isopentenyl diphosphate => All-trans-Octaprenyl diphosphate + 5 Diphosphate | cytosol | 2.5.1.90 | WP_090226223.1 | -
DHNAOT: 1,4-dihydroxy-2-naphthoate octaprenyltransferase | 1,4-Dihydroxy-2-naphthoate + All-trans-Octaprenyl diphosphate => 2-Demethylmenaquinone 8 + CO2 + H+ + Diphosphate | cytosol | - | - | -
AMMQT8_2: S-adenosylmethione:2-demethylmenaquinone methyltransferase | 2-Demethylmenaquinone 8 + S-Adenosyl-L-methionine => S-Adenosyl-L-homocysteine + H+ + Menaquinone 8 | cytosol | - | WP_090225649.1 or WP_090228569.1 or WP_090230980.1 | -
HBZOPT: Hydroxybenzoate octaprenyltransferase | 4-Hydroxybenzoate + All-trans-Octaprenyl diphosphate => 3-Octaprenyl-4-hydroxybenzoate + Diphosphate | cytosol | 2.5.1.39 | WP_090224423.1 | -
OPHBDC: Octaprenyl-hydroxybenzoate decarboxylase | 3-Octaprenyl-4-hydroxybenzoate + H+ => 2-Octaprenylphenol + CO2 | cytosol | 4.1.1.98 | WP_090224118.1 | -
OPHHX: 2-Octaprenylphenol hydroxylase | 2-Octaprenylphenol + 0.5 O2 => 2-Octaprenyl-6-hydroxyphenol | cytosol | - | WP_090225646.1 | -
UDCPDPS: Undecaprenyl diphosphate synthase | Farnesyl diphosphate + 8 Isopentenyl diphosphate => 8 Diphosphate + Undecaprenyl diphosphate | cytosol | 2.5.1, 2.5.1.31, 2.5.1. | WP_090226643.1 | -
IPDDI: Isopentenyl-diphosphate D-isomerase | Isopentenyl diphosphate <=> Dimethylallyl diphosphate | cytosol | 5.3.3.2 | WP_090223882.1 or WP_090228297.1 | -
IPDPS: 1-hydroxy-2-methyl-2-(E)-butenyl 4-diphosphate reductase (ipdp) | H+ + 1-hydroxy-2-methyl-2-(E)-butenyl 4-diphosphate + NADH => H2O + Isopentenyl diphosphate + NAD+ | cytosol | 1.17.1.2 | WP_090226248.1 or WP_090231726.1 | -
MECDPDH5: 2C-methyl-D-erythritol 2,4 cyclodiphosphate dehydratase | 2-C-methyl-D-erythritol 2,4-cyclodiphosphate + 2 Flavodoxin reduced + H+ => 2 Flavodoxin semi oxidized + 1-hydroxy-2-methyl-2-(E)-butenyl 4-diphosphate + H2O | cytosol | - | - | -
PDX5PS: Pyridoxine 5'-phosphate synthase | 1-deoxy-D-xylulose 5-phosphate + NAD+ + O-Phospho-4-hydroxy-L-threonine => CO2 + H+ + 2 H2O + NADH + Pyridoxine 5'-phosphate + Phosphate | cytosol | - | WP_090225082.1 and WP_090229803.1 | -
PDX5POi: Pyridoxine 5'-phosphate oxidase | O2 + Pyridoxine 5'-phosphate => Hydrogen peroxide + Pyridoxal 5'-phosphate | cytosol | 1.4.3.5 | WP_090226790.1 | -
ALATA_D2: D-alanine transaminase | D-Alanine + Pyridoxal 5'-phosphate => Pyridoxamine 5'-phosphate + Pyruvate | cytosol | - | WP_090230125.1 or WP_090231644.1 or (WP_090230125.1 and WP_090231644.1) | -
PYAM5PO: Pyridoxamine 5'-phosphate oxidase | H2O + O2 + Pyridoxamine 5'-phosphate => Hydrogen peroxide + Ammonium + Pyridoxal 5'-phosphate | cytosol | 1.4.3.5 | - | -
ALATA_L2: Alanine transaminase | L-Alanine + Pyridoxal 5'-phosphate => Pyridoxamine 5'-phosphate + Pyruvate | cytosol | - | WP_090230125.1 or WP_090231644.1 or (WP_090230125.1 and WP_090231644.1) | -
THZPSN: Thiazole phosphate synthesis | ATP + L-Cysteine + 1-deoxy-D-xylulose 5-phosphate + L-Tyrosine => 4-Methyl-5-(2-phosphoethyl)-thiazole + L-Alanine + AMP + CO2 + H+ + H2O + Diphosphate + 4-Hydroxy-benzyl alcohol | cytosol | - | WP_090225317.1 or WP_090226264.1 | -
TMPPP: Thiamine-phosphate diphosphorylase | 2-Methyl-4-amino-5-hydroxymethylpyrimidine diphosphate + 4-Methyl-5-(2-phosphoethyl)-thiazole + H+ => Diphosphate + Thiamin monophosphate | cytosol | 2.5.1.3 | WP_090226009.1 | -
TMPK: Thiamine-phosphate kinase | ATP + Thiamin monophosphate => ADP + Thiamine diphosphate | cytosol | 2.7.4.16 | WP_090223725.1 or WP_090225054.1 or WP_090225317.1 | -
TDP: Thiamin pyrophosphatase | H2O + Thiamine diphosphate => H+ + Phosphate + Thiamin monophosphate | cytosol | 3.6.1.15 | WP_090230936.1 | -
THMDP: Acidphosphatase | 2 H2O + Thiamine diphosphate => H+ + 2 Phosphate + Thiamin | cytosol | 3.1.3.2 | - | -
AMMQLT8: S-adenosylmethione:2-demthylmenaquinole methyltransferase (menaquinone 8) | 2-Demethylmenaquinol 8 + S-Adenosyl-L-methionine => S-Adenosyl-L-homocysteine + H+ + Menaquinol 8 | cytosol | 2.1.1.163 | WP_090225649.1 | -
AMPMS2: 4-amino-2-methyl-5-phosphomethylpyrimidine synthetase | 5-amino-1-(5-phospho-D-ribosyl)imidazole + H2O + NAD+ => 4-Amino-2-methyl-5-phosphomethylpyrimidine + 2 Formate + 3 H+ + NADH | cytosol | - | WP_090225826.1 | -
PMPK: Phosphomethylpyrimidine kinase | 4-Amino-2-methyl-5-phosphomethylpyrimidine + ATP => 2-Methyl-4-amino-5-hydroxymethylpyrimidine diphosphate + ADP | cytosol | 2.7.4.7 | WP_090226009.1 or WP_090226012.1 | -
2MAHMP: 2-Methyl-4-amino-5-hydroxymethylpyrimidine diphosphatase | 2-Methyl-4-amino-5-hydroxymethylpyrimidine diphosphate + H2O => 4-Amino-2-methyl-5-phosphomethylpyrimidine + H+ + Phosphate | cytosol | - | WP_090230936.1 | -
APRAUR: 5-amino-6-(5-phosphoribosylamino)uracil reductase | 5-Amino-6-(5'-phosphoribosylamino)uracil + H+ + NADPH => 5-Amino-6-(5'-phosphoribitylamino)uracil + NADP+ | cytosol | 1.1.1.193 | WP_090225310.1 | -
PMDPHT: Pyrimidine phosphatase | 5-Amino-6-(5'-phosphoribitylamino)uracil + H2O => 4-(1-D-Ribitylamino)-5-aminouracil + Phosphate | cytosol | 3.1.3.- | WP_090227646.1 | -
RBFSa: Riboflavin synthase | 4-(1-D-Ribitylamino)-5-aminouracil + 3,4-dihydroxy-2-butanone 4-phosphate => 6,7-Dimethyl-8-(1-D-ribityl)lumazine + 2 H2O + Phosphate | cytosol | 2.5.1.78 | WP_090225314.1 | -
RBFSb: Riboflavin synthase | 2 6,7-Dimethyl-8-(1-D-ribityl)lumazine => 4-(1-D-Ribitylamino)-5-aminouracil + Riboflavin | cytosol | 2.5.1.9 | WP_090225311.1 | -
FLVR: Flavin reductase | H+ + NADPH + Riboflavin => NADP+ + Reduced riboflavin | cytosol | 1.5.1.41 | WP_090224116.1 or WP_090224927.1 | -
RBFK: Riboflavin kinase | ATP + Riboflavin => ADP + FMN + H+ | cytosol | 2.7.1.26 | WP_090226239.1 or WP_090227020.1 | -
FMNAT: FMN adenylyltransferase | ATP + FMN + H+ => FAD + Diphosphate | cytosol | 2.7.7.2 | WP_090226239.1 | -
FMNRx: FMN reductase | FMN + H+ + NADH => Reduced FMN + NAD+ | cytosol | 1.5.1.42 | WP_090224116.1 or WP_090226881.1 | -
FMNRx2: FMN reductase | FMN + H+ + NADPH => Reduced FMN + NADP+ | cytosol | 1.5.1.39 | WP_090224116.1 or WP_090224829.1 | -
ASPO6: L-aspartate oxidase | L-Aspartate + O2 => H+ + Hydrogen peroxide + Iminoaspartate | cytosol | 1.4.3.16 | WP_090229834.1 | -
QULNS: Quinolinate synthase | Dihydroxyacetone phosphate + Iminoaspartate => 2 H2O + Phosphate + Quinolinate | cytosol | 2.5.1.72 | WP_090228046.1 | -
NNDPR: Nicotinate-nucleotide diphosphorylase (carboxylating) | 2 H+ + 5-Phospho-alpha-D-ribose 1-diphosphate + Quinolinate => CO2 + Nicotinate D-ribonucleotide + Diphosphate | cytosol | 2.4.2.19 | WP_090226302.1 or WP_090231399.1 | -
BTS2: Biotin synthase (ala-L producing) | L-Cysteine + Dethiobiotin => L-Alanine + Biotin + 2 H+ | cytosol | - | WP_090225023.1 | -
BTS3r: Biotin synthase | Dethiobiotin + 2 Sulfur <=> Biotin + Hydrogen sulfide | cytosol | 2.8.1.6 | - | -
BTS4: Biotin synthase | S-Adenosyl-L-methionine + Dethiobiotin + Sulfur => Biotin + 5'-Deoxyadenosine + H+ + L-Methionine | cytosol | 2.8.1.6 | WP_090225023.1 | -
5DOAN: 5'-deoxyadenosine nuclosidase | 5'-Deoxyadenosine + H2O => 5'-deoxyribose + Adenine | cytosol | - | - | -
CBIAT: Cobinamide adenyltransferase | ATP + Cobinamide + H+ <=> Adenosyl cobinamide + Inorganic triphosphate | cytosol | 2.5.1.17 | WP_090230404.1 | -
CBLAT: Cob(I)alamin adenosyltransferase | ATP + Cob(I)alamin + H+ <=> Adenosylcobalamin + Inorganic triphosphate | cytosol | 2.5.1.17 | WP_090230404.1 | -
CBIAT_DELETE: Cobinamide adenyltransferase | ATP + Cobinamide + H2O => Adenosyl cobinamide + Phosphate + Diphosphate | cytosol | - | WP_090230404.1 | -
CBLAT_DELETE: Cob(I)alamin adenosyltransferase | ATP + Cob(I)alamin + H2O => Adenosylcobalamin + Phosphate + Diphosphate | cytosol | 2.5.1.17 | WP_090230404.1 | -
CHRPL: Chorismate pyruvate lyase | Chorismate => 4-Hydroxybenzoate + Pyruvate | cytosol | 4.1.3.40 | WP_090224425.1 | -
CPMPS: Cyclic pyranopterin monophosphate synthase | GTP + H2O => Cyclic pyranopterin monophosphate + Diphosphate | cytosol | 4.1.99.18 | WP_090226974.1 and WP_090231219.1 | -
MPTS: Molybdopterin synthase | Cyclic pyranopterin monophosphate + Cu2+ + 2 MoaD Protein with thiocarboxylate => 5 H+ + 2 MoaD Protein with carboxylate + Molybdopterin | cytosol | - | WP_090226976.1 and WP_090226979.1 | -
MPTSS: Molybdopterin synthase sulfurylase | ATP + H+ + MoaD Protein with carboxylate => MoaD Protein with bound AMP + Diphosphate | cytosol | - | WP_090228888.1 | -
MOADSUx: MoaD sulfuration (nadh, assumed) | IscS with bound sulfur + MoaD Protein with bound AMP + NADH => AMP + IscS sulfur acceptor protein + MoaD Protein with thiocarboxylate + NAD+ | cytosol | - | WP_090226976.1 and WP_090227099.1 | -
ICYSDS: ISC Cysteine desulfuration | L-Cysteine + IscS sulfur acceptor protein => L-Alanine + IscS with bound sulfur | cytosol | - | WP_090227099.1 or WP_090231420.1 | -
I2FE2SR: ISC [2Fe-2S] regeneration | [2Fe-1S] desulfurated iron-sulfur cluster + IscS with bound sulfur + IscU scaffold protein => 4 H+ + IscS sulfur acceptor protein + IscU with bound [2Fe-2S] cluster | cytosol | - | (WP_090227099.1 and WP_090227102.1) or (WP_090231419.1 and WP_090231420.1) | -
I2FE2SS2: ISC [2Fe-2S] Synthesis II | FADH2 + 2 Fe2+ + 2 IscS with bound sulfur + IscU with bound [2Fe-2S] cluster => FAD + 6 H+ + 2 IscS sulfur acceptor protein + IscU with two bound [2Fe-2S] clusters | cytosol | - | (WP_090231419.1 and WP_090231420.1) or (WP_090224311.1 and WP_090227099.1 and WP_090227102.1) | -
I4FE4SR: ISC [4Fe-4S] Reduction | FADH2 + 2 H+ + IscU with two bound [2Fe-2S] clusters => FAD + IscU with bound [4Fe-4S] cluster | cytosol | - | WP_090227102.1 or (WP_090231419.1 and WP_090231420.1) | -
I4FE4ST: ISC [4Fe-4S] Transfer | 4 H+ + IscU with bound [4Fe-4S] cluster => [4Fe-4S] iron-sulfur cluster + IscU scaffold protein | cytosol | - | (WP_090227102.1 and WP_090227104.1) or (WP_090231419.1 and WP_090231420.1) | -
LIPOS: Lipoate synthase | [4Fe-4S] iron-sulfur cluster + 2 S-Adenosyl-L-methionine + H+ + NAD+ + Octanoate (protein bound) => [2Fe-2S] iron-sulfur cluster + 2 5'-Deoxyadenosine + 2 Fe2+ + Lipoate (protein bound) + 2 L-Methionine + NADH | cytosol | - | WP_090225970.1 | -
BTS5: Biotin synthase | [2Fe-2S] iron-sulfur cluster + S-Adenosyl-L-methionine + Dethiobiotin => [2Fe-1S] desulfurated iron-sulfur cluster + Biotin + 5'-Deoxyadenosine + H+ + L-Methionine | cytosol | - | WP_090225023.1 | -
FCLT: Ferrochelatase | Fe2+ + Protoporphyrin => 2 H+ + Protoheme | cytosol | 4.99.1.1 | WP_090228782.1 | -
SHCHF: Sirohydrochlorin ferrochelatase | Fe2+ + Sirohydrochlorin => 3 H+ + Siroheme | cytosol | 4.99.1.4 | WP_090230924.1 | -
I2FE2ST: ISC [2Fe-2S] Transfer | 4 H+ + IscU with bound [2Fe-2S] cluster => [2Fe-2S] iron-sulfur cluster + IscU scaffold protein | cytosol | - | (WP_090227102.1 and WP_090227104.1) or (WP_090231419.1 and WP_090231420.1) | -
MPTAT: Molybdopterin adenylyltransferase | ATP + H+ + Molybdopterin => Adenylated molybdopterin + Diphosphate | cytosol | 2.7.7.75 | WP_090229466.1 | -
BMOCOS: Bis-molybdenum cofactor synthase | Molybdenum cofactor + Adenylated molybdopterin => AMP + Bis-molybdenum cofactor + Cu2+ | cytosol | - | WP_090229464.1 | -
BMOGDS1: Bis-molybdopterin guanine dinucleotide synthase (single GDP) | Bis-molybdenum cofactor + GTP + H+ => Bis-molybdopterin mono-guanine dinucleotide + Diphosphate | cytosol | - | WP_090229469.1 | -
BMOGDS2: Bis-molybdopterin guanine dinucleotide synthase | Bis-molybdopterin mono-guanine dinucleotide + GTP + H+ => Bis-molybdopterin guanine dinucleotide + Diphosphate | cytosol | - | WP_090229469.1 | -
MOCOS: Molybdenum cofactor synthase | 2 H+ + Molybdate + Adenylated molybdopterin => AMP + Cu2+ + H2O + Molybdenum cofactor | cytosol | - | WP_090229464.1 | -
DB4PS: 3,4-Dihydroxy-2-butanone-4-phosphate synthase | D-Ribulose 5-phosphate => 3,4-dihydroxy-2-butanone 4-phosphate + Formate + H+ | cytosol | 4.1.99.12 | WP_090225313.1 | -
DHFS: Dihydrofolate synthase | ATP + Dihydropteroate + L-Glutamate => ADP + 7,8-Dihydrofolate + H+ + Phosphate | cytosol | 6.3.2.17 | WP_090230320.1 | -
DHFR: Dihydrofolate reductase | 7,8-Dihydrofolate + H+ + NADPH <=> NADP+ + 5,6,7,8-Tetrahydrofolate | cytosol | 1.5.1.3 | WP_090224212.1 or WP_090226899.1 | -
E4PD: Erythrose 4-phosphate dehydrogenase | D-Erythrose 4-phosphate + H2O + NAD+ <=> 4-Phospho-D-erythronate + 2 H+ + NADH | cytosol | 1.2.1.72 | WP_090225592.1 or WP_090226828.1 | -
PERD: Erythronate 4-phosphate (4per) dehydrogenase | 4-Phospho-D-erythronate + NAD+ <=> H+ + NADH + 2-Oxo-3-hydroxy-4-phosphobutanoate | cytosol | 1.1.1.290 | WP_090229285.1 | -
OHPBAT: O-Phospho-4-hydroxy-L-threonine:2-oxoglutarate aminotransferase | L-Glutamate + 2-Oxo-3-hydroxy-4-phosphobutanoate <=> 2-Oxoglutarate + O-Phospho-4-hydroxy-L-threonine | cytosol | 2.6.1.52 | WP_090231732.1 | -
4HTHRS: 4-Hydroxy-L-threonine synthase | H2O + O-Phospho-4-hydroxy-L-threonine => 4-Hydroxy-L-threonine + Phosphate | cytosol | 4.2.3.1 | WP_090227300.1 | -
4HTHRK: 4-Hydroxy-L-threonine kinase | 4-Hydroxy-L-threonine + ATP => ADP + H+ + O-Phospho-4-hydroxy-L-threonine | cytosol | 2.7.1 | - | -
FADRx: FAD reductase | FAD + H+ + NADH => FADH2 + NAD+ | cytosol | 1.5.1.45 | WP_090224116.1 | -
FE3Ri: Fe(III) reduction | FADH2 + 2 Fe3+ => FAD + 2 Fe2+ + 2 H+ | cytosol | - | WP_090224116.1 | -
GDPDPK: GDP diphosphokinase | ATP + GDP => AMP + H+ + Guanosine 3',5'-bis(diphosphate) | cytosol | 2.7.6.5 | WP_090225032.1 | -
PPGPPDP: Guanosine-3',5'-bis(diphosphate) 3'-diphosphatase | H2O + Guanosine 3',5'-bis(diphosphate) => GDP + Diphosphate | cytosol | 3.1.7.2 | WP_090231488.1 | -
GLUCYS: Gamma-glutamylcysteine synthetase | ATP + L-Cysteine + L-Glutamate => ADP + Gamma-L-Glutamyl-L-cysteine + H+ + Phosphate | cytosol | 6.3.2.2 | WP_090224047.1 | -
GTHS: Glutathione synthetase | ATP + Gamma-L-Glutamyl-L-cysteine + Glycine => ADP + Reduced glutathione + H+ + Phosphate | cytosol | 6.3.2.3 | WP_090224893.1 | -
FALGTHLs: Formaldehyde glutathione ligase (spontaneous) | Formaldehyde + Reduced glutathione <=> Hydroxymethylglutathione | cytosol | 4.4.1.22 | none (spontaneous) | -
FALDH2: Formaldehyde dehydrogenase | Hydroxymethylglutathione + NAD+ <=> S-Formylglutathione + H+ + NADH | cytosol | 1.1.1, 1.1.1.284 | WP_090226684.1 | -
SFGTHi: S-Formylglutathione hydralase | S-Formylglutathione + H2O => Formate + Reduced glutathione + H+ | cytosol | 3.1.2.12 | WP_090226688.1 | -
GTHOr: Glutathione oxidoreductase | Oxidized glutathione + H+ + NADPH <=> 2 Reduced glutathione + NADP+ | cytosol | 1.8.1.7 | WP_090230696.1 | -
GTHRDHpp: Glutathione hydralase (periplasmic) | Reduced glutathione + H2O => Cys-Gly + L-Glutamate | periplasm | 3.4.19, 3.4.19.13 | WP_090224189.1 | -
GTPCI: GTP cyclohydrolase I | GTP + H2O => 2-Amino-4-hydroxy-6-(erythro-1,2,3-trihydroxypropyl)dihydropteridine triphosphate + Formate + H+ | cytosol | 3.5.4.16 | WP_090231059.1 | -
DNTPPA: Dihydroneopterin triphosphate pyrophosphatase | 2-Amino-4-hydroxy-6-(erythro-1,2,3-trihydroxypropyl)dihydropteridine triphosphate + H2O => Dihydroneopterin monophosphate + H+ + Diphosphate | cytosol | 3.6.1.67 | WP_090224922.1 or WP_090225173.1 or WP_090228871.1 or WP_090229324.1 or WP_090231510.1 | -
DNMPPA: Dihydroneopterin monophosphate dephosphorylase | Dihydroneopterin monophosphate + H2O => Dihydroneopterin + Phosphate | cytosol | 3.6.1.- | WP_090224922.1 or WP_090225173.1 or WP_090229324.1 or WP_090231510.1 | -
GTPDPK: GTP diphosphokinase | ATP + GTP => AMP + Guanosine 3'-diphosphate 5'-triphosphate + H+ | cytosol | 2.7.6.5 | WP_090225032.1 or WP_090228138.1 | -
GTPDPDP: Guanosine-5'-triphosphate,3'-diphosphate diphosphatase | Guanosine 3'-diphosphate 5'-triphosphate + H2O => H+ + Phosphate + Guanosine 3',5'-bis(diphosphate) | cytosol | 3.6.1.40 | WP_090224124.1 | -
HETZK: Hydroxyethylthiazole kinase | 4-Methyl-5-(2-hydroxyethyl)-thiazole + ATP => 4-Methyl-5-(2-phosphoethyl)-thiazole + ADP + H+ | cytosol | 2.7.1.50 | - | -
HMPK1: Hydroxymethylpyrimidine kinase (ATP) | 4-Amino-5-hydroxymethyl-2-methylpyrimidine + ATP => 4-Amino-2-methyl-5-phosphomethylpyrimidine + ADP + H+ | cytosol | 2.7.1.49 | WP_090226009.1 or WP_090226012.1 or WP_090226884.1 | -
LIPOCT: Lipoyl(octanoyl) transferase | H+ + Octanoyl-ACP (n-C8:0ACP) => Acyl carrier protein + Octanoate (protein bound) | cytosol | - | WP_090225968.1 | -
MOHMT: 3-methyl-2-oxobutanoate hydroxymethyltransferase | 3-Methyl-2-oxobutanoate + H2O + 5,10-Methylenetetrahydrofolate => 2-Dehydropantoate + 5,6,7,8-Tetrahydrofolate | cytosol | 2.1.2.11 | WP_090223584.1 | -
DPR: 2-dehydropantoate 2-reductase | 2-Dehydropantoate + H+ + NADPH => NADP+ + (R)-Pantoate | cytosol | 1.1.1.169 | WP_090228855.1 or WP_090230997.1 | -
PANTS: Pantothenate synthase | Beta-Alanine + ATP + (R)-Pantoate => AMP + H+ + (R)-Pantothenate + Diphosphate | cytosol | 6.3.2.1 | WP_090223585.1 | -
PNTK: Pantothenate kinase | ATP + (R)-Pantothenate => D-4'-Phosphopantothenate + ADP + H+ | cytosol | 2.7.1.33 | WP_090231815.1 | -
NADDP: NAD diphosphatase | H2O + NAD+ => AMP + 2 H+ + NMN | cytosol | 3.6.1.9 | WP_090229426.1 or WP_090230962.1 | -
NMNN: NMN nucleosidase | H2O + NMN => H+ + Nicotinamide + Alpha-D-Ribose 5-phosphate | cytosol | 3.2.2.14 | - | -
NNAM: Nicotinamidase | H2O + Nicotinamide => Nicotinate + Ammonium | cytosol | 3.5.1.19 | WP_090225184.1 or WP_090228399.1 | -
NAMNPP: Nicotinic acid mononucleotide pyrophosphorylase | ATP + H2O + Nicotinate + 5-Phospho-alpha-D-ribose 1-diphosphate => ADP + Nicotinate D-ribonucleotide + Phosphate + Diphosphate | cytosol | 6.3.4.21 | WP_090231362.1 | -
NADK: NAD kinase | ATP + NAD+ => ADP + H+ + NADP+ | cytosol | 2.7.1.23 | WP_090231627.1 | -
NADS1: NAD synthase (nh3) | ATP + Deamino-NAD+ + Ammonium => AMP + H+ + NAD+ + Diphosphate | cytosol | 6.3.1.5 | WP_090226274.1 | -
NPHS: Naphthoate synthase | O-Succinylbenzoyl-CoA => CoA + 1,4-Dihydroxy-2-naphthoate | cytosol | 4.1.3.36 | WP_090228133.1 | -
PPCDC: Phosphopantothenoylcysteine decarboxylase | N-((R)-4-Phosphopantothenoyl)-L-cysteine + H+ => CO2 + Pantetheine 4'-phosphate | cytosol | 4.1.1.36 | WP_090231498.1 | -
PTPATi: Pantetheine-phosphate adenylyltransferase | ATP + H+ + Pantetheine 4'-phosphate => Dephospho-CoA + Diphosphate | cytosol | 2.7.7.3 | WP_090224188.1 | -
DPCOAK: Dephospho-CoA kinase | ATP + Dephospho-CoA => ADP + CoA + H+ | cytosol | 2.7.1.24 | WP_090226288.1 | -
RNMK: Ribosylnicotinamide kinase | ATP + N Ribosylnicotinamide C11H15N2O5 => ADP + H+ + NMN | cytosol | 2.7.1.22 | WP_090227859.1 | -
CPPPGO: Coproporphyrinogen oxidase (O2 required) | Coproporphyrinogen III + 2 H+ + O2 => 2 CO2 + 2 H2O + Protoporphyrinogen IX | cytosol | 1.3.3.3 | WP_090231367.1 | -
PPPGO: Protoporphyrinogen oxidase (aerobic) | 1.5 O2 + Protoporphyrinogen IX => 3 H2O + Protoporphyrin | cytosol | 1.3.3.4 | WP_090225131.1 or WP_090228780.1 or WP_090228890.1 | -
CPPPGO2: Oxygen Independent coproporphyrinogen-III oxidase | 2 S-Adenosyl-L-methionine + Coproporphyrinogen III => 2 CO2 + 2 5'-Deoxyadenosine + 2 L-Methionine + Protoporphyrinogen IX | cytosol | 1.3.99.22 | WP_090224863.1 or WP_090229332.1 | -
G1SAT: Glutamate-1-semialdehyde aminotransferase | L-Glutamate 1-semialdehyde <=> 5-Amino-4-oxopentanoate | cytosol | 5.4.3.8 | WP_090223740.1 or WP_090226007.1 or WP_090231512.1 | -
PPBNGS: Porphobilinogen synthase | 2 5-Amino-4-oxopentanoate => H+ + 2 H2O + Porphobilinogen | cytosol | 4.2.1.24 | WP_090224135.1 | -
HMBS: Hydroxymethylbilane synthase | H2O + 4 Porphobilinogen => Hydroxymethylbilane + 4 Ammonium | cytosol | 4.3.1.8 | WP_090224294.1 | -
UPP3S: Uroporphyrinogen-III synthase | Hydroxymethylbilane => H2O + Uroporphyrinogen III | cytosol | 4.2.1.75 | WP_090224292.1 | -
UPP3MT: Uroporphyrinogen methyltransferase | 2 S-Adenosyl-L-methionine + Uroporphyrinogen III => 2 S-Adenosyl-L-homocysteine + Dihydrosirohydrochlorin + H+ | cytosol | 2.1.1.107 | WP_090224290.1 or WP_090230629.1 or WP_090230924.1 | -
SHCHD2: Sirohydrochlorin dehydrogenase (NAD) | Dihydrosirohydrochlorin + NAD+ => H+ + NADH + Sirohydrochlorin | cytosol | 1.3.1.76 | WP_090230924.1 | -
UPPDC1: Uroporphyrinogen decarboxylase (uroporphyrinogen III) | 4 H+ + Uroporphyrinogen III => 4 CO2 + Coproporphyrinogen III | cytosol | 4.1.1.37 | WP_090225682.1 | -
GLUTRR: Glutamyl-tRNA reductase | L-Glutamyl-tRNA(Glu) + H+ + NADPH => L-Glutamate 1-semialdehyde + NADP+ + TRNA (Glu) | cytosol | 1.2.1.70 | WP_090228895.1 | -
GLUTRS: Glutamyl-tRNA synthetase | ATP + L-Glutamate + TRNA (Glu) => AMP + L-Glutamyl-tRNA(Glu) + Diphosphate | cytosol | 6.1.1.24 | WP_090223575.1 or WP_090227469.1 | -

Genes: WP_090230936.1, WP_090227300.1, WP_090231257.1, WP_090231351.1, WP_090230125.1, WP_090231644.1, WP_090225649.1, WP_090228569.1, WP_090230980.1, WP_090225826.1, WP_090225310.1, WP_090229834.1, WP_090229464.1, WP_090229469.1, WP_090225023.1, WP_090230404.1, WP_090228903.1, WP_090224425.1, WP_090226974.1, WP_090231219.1, WP_090231367.1, WP_090224863.1, WP_090229332.1, WP_090225313.1, WP_090224212.1, WP_090226899.1, WP_090230320.1, WP_090225856.1, WP_090228295.1, WP_090231726.1, WP_090224922.1, WP_090225173.1, WP_090229324.1, WP_090231510.1, WP_090228871.1, WP_090226288.1, WP_090228855.1, WP_090230997.1, WP_090226648.1, WP_090225347.1, WP_090225592.1, WP_090226828.1, WP_090224116.1, WP_090226684.1, WP_090228782.1, WP_090224927.1, WP_090226239.1, WP_090226881.1, WP_090224829.1, WP_090223740.1, WP_090226007.1, WP_090231512.1, WP_090225032.1, WP_090224047.1, WP_090228895.1, WP_090223575.1, WP_090227469.1, WP_090230696.1, WP_090224189.1, WP_090224893.1, WP_090231059.1, WP_090224124.1, WP_090228138.1, WP_090224423.1, WP_090224507.1, WP_090230576.1, WP_090224294.1, WP_090226009.1, WP_090226012.1, WP_090226884.1, WP_090227099.1, WP_090227102.1, WP_090231419.1, WP_090231420.1, WP_090224311.1, WP_090227104.1, WP_090223882.1, WP_090228297.1, WP_090226248.1, WP_090225968.1, WP_090225970.1, WP_090231232.1, WP_090226691.1, WP_090226679.1, WP_090226976.1, WP_090223584.1, WP_090229466.1, WP_090226979.1, WP_090228888.1, WP_090229426.1, WP_090230962.1, WP_090231627.1, WP_090226274.1, WP_090231362.1, WP_090225184.1, WP_090228399.1, WP_090226302.1, WP_090231399.1, WP_090228133.1, WP_090226223.1, WP_090231732.1, WP_090224118.1, WP_090225646.1, WP_090223585.1, WP_090226790.1, WP_090225082.1, WP_090229803.1, WP_090229285.1, WP_090227646.1, WP_090231815.1, WP_090224135.1, WP_090231498.1, WP_090231488.1, WP_090225131.1, WP_090228780.1, WP_090228890.1, WP_090224188.1, WP_090228046.1, WP_090227020.1, WP_090225314.1, WP_090225311.1, WP_090227859.1, WP_090226688.1, WP_090230924.1, WP_090225317.1, WP_090226264.1, WP_090223725.1, WP_090225054.1, WP_090226643.1, WP_090224290.1, WP_090230629.1, WP_090224292.1, WP_090225682.1